23S rRNA modification in Leminorella richardii NCTC12151

Genome GCF_900478135.1 (Gammaproteobacteria); 10 of 12 orthologous groups present.

- RlmE, 23S rRNA U2552 (ribose-2'-O)-methylase RlmE/FtsJ (COG0293; EC 2.1.1.166): DQM29_RS14820 (WP_111741406.1, 209 aa)
  uridine(2552) in 23S rRNA + S-adenosyl-L-methionine = 2'-O-methyluridine(2552) in 23S rRNA + S-adenosyl-L-homocysteine + H(+)
- RlmH, 23S rRNA pseudoU1915 N3-methylase RlmH (COG1576; EC 2.1.1.177): DQM29_RS10920 (WP_111740720.1, 156 aa)
  pseudouridine(1915) in 23S rRNA + S-adenosyl-L-methionine = N(3)-methylpseudouridine(1915) in 23S rRNA + S-adenosyl-L-homocysteine + H(+)
- RlmJ, 23S rRNA A2030 N6-methylase RlmJ (COG2961; EC 2.1.1.266): DQM29_RS00870 (WP_111738878.1, 280 aa)
  adenosine(2030) in 23S rRNA + S-adenosyl-L-methionine = N(6)-methyladenosine(2030) in 23S rRNA + S-adenosyl-L-homocysteine + H(+)
- RlmK, 23S rRNA G2069 N7-methylase RlmK or C1962 C5-methylase RlmI (COG1092; EC 2.1.1.264): DQM29_RS07020 (WP_111740024.1, 719 aa)
  guanosine(2069) in 23S rRNA + S-adenosyl-L-methionine = N(2)-methylguanosine(2069) in 23S rRNA + S-adenosyl-L-homocysteine + H(+)
- RlmL, 23S rRNA G2445 N2-methylase RlmL (COG0116; EC 2.1.1.173): DQM29_RS07020 (WP_111740024.1, 719 aa)
  guanosine(2445) in 23S rRNA + S-adenosyl-L-methionine = N(2)-methylguanosine(2445) in 23S rRNA + S-adenosyl-L-homocysteine + H(+)
- RlmM, 23S rRNA C2498 (ribose-2'-O)-methylase RlmM (COG2933; EC 2.1.1.186): DQM29_RS03365 (WP_111739307.1, 370 aa)
  cytidine(2498) in 23S rRNA + S-adenosyl-L-methionine = 2'-O-methylcytidine(2498) in 23S rRNA + S-adenosyl-L-homocysteine + H(+)
- RlmN, 23S rRNA A2503 and tRNA A37 adenine C2-methylase RlmN (COG0820; EC 2.1.1.192): DQM29_RS04270 (WP_111739466.1, 388 aa)
  (1) adenosine(2503) in 23S rRNA + 2 reduced [2Fe-2S]-[ferredoxin] + 2 S-adenosyl-L-methionine = 2-methyladenosine(2503) in 23S rRNA + 5'-deoxyadenosine + L-methionine + 2 oxidized [2Fe-2S]-[ferredoxin] + S-adenosyl-L-homocysteine. (2) adenosine(37) in tRNA + 2 reduced [2Fe-2S]-[ferredoxin] + 2 S-adenosyl-L-methionine = 2-methyladenosine(37) in tRNA + 5'-deoxyadenosine + L-methionine + 2 oxidized [2Fe-2S]-[ferredoxin] + S-adenosyl-L-homocysteine
- RlhA, 23S rRNA C2501 and tRNA U34 5'-hydroxylation protein RlhA/YrrN/YrrO (COG0826): DQM29_RS08565 (WP_111740293.1, 646 aa), DQM29_RS09505 (WP_111740468.1, 454 aa), DQM29_RS14475 (WP_111741345.1, 331 aa), DQM29_RS14480 (WP_111741346.1, 293 aa)
- RluA, 23S rRNA- or tRNA-specific pseudouridine synthase RluA (COG0564; EC 5.4.99.28;EC 5.4.99.29): DQM29_RS03395 (WP_111739312.1, 266 aa), DQM29_RS05220 (WP_111739628.1, 326 aa), DQM29_RS09380 (WP_111740443.1, 317 aa), DQM29_RS12835 (WP_111742090.1, 217 aa)
  uridine(32) in tRNA = pseudouridine(32) in tRNA; uridine(746) in 23S rRNA = pseudouridine(746) in 23S rRNA
- YhaM, 23S rRNA maturation 3'-5' exoribonuclease YhaM (COG3481): DQM29_RS08310 (WP_111740247.1, 384 aa)
Not found in this genome: RlmF (COG3129), MrnC (COG1939)
